Root gravitropism

Organism: Oryza sativa
Source: Plant Reactome R-OSA-9928372; GO: gravitropism (GO:0009630)

Inferred computationally, by protein orthology, from the curated rice pathway; names of forms and residue numbers follow that pathway's proteins.

Plants exhibit directional growth in response to gravity (known as gravitropism). Generally, roots grow towards gravity (positive gravitropism), and shoots grow in the opposite direction of gravity (negative gravitropism). The gravity-sensing region in the root is located at the root tip (Chavarría-Krauser et al., 2008). Gravity sensing begins with the biosynthesis and accumulation of a highly dense form of starch in the amyloplasts (known as statoliths) of the columella cells of the root cap. These specialized columella cells (known as statocytes) act as a primary site of gravity sensing. The statoliths sediment in the direction of gravity that triggers the downstream signaling pathway, leading to the formation of asymmetrical auxin gradient and differential gene expression, eventually resulting in differential growth response and bending of root (Sack, 1991; Blancaflor et al., 1998). However, the root’s specific angle is determined by gravitropic and anti-gravitropic offset mechanisms to facilitate the optimum absorption of water and nutrients from the soil to achieve maximum plant growth in a given environment.
Evidence (PubMed): 18069960, 38402016, 26486445, 31111487, 11536485, 9449842

Parent pathway: Gravitropism under normal or artificial gravity environments
Sub-pathways:
- Starch biosynthesis
- Gravity sensing and statolith sedimentation
- Polar auxin transport
- Root angle formation: elongation and curvature response

Genes (sub-pathways included) (99): ACT1, ACT3, ACT7, AGPL1, AGPL2, AGPL3, AGPL4, AGPS1, AGPS2, APG, APX1, APX4, Act, COMT, CPK13, CPK3, CPK5, EXPA19, EXPA20, EXPA3, FH5, ISA1, ISA2, ISA3, LOC4331667, LOC4331668, LOC4338278, LOC4339426, LOC4343793, LOC4352439, OS11G0122800, Os01g0125600, Os01g0192000, Os01g0326000, Os01g0643300, Os01g0720600, Os01g0802700, Os01g0856900, Os01g0964133, Os02g0202400, Os02g0743400, Os03g0712700, Os03g0776000, Os04g0624600, Os05g0106600, Os05g0438800, Os05g0494100, Os05g0497500, Os05g0576900, Os06g0115400, Os06g0143000, Os06g0232300, Os06g0256500, Os06g0367100, Os06g0476200, Os07g0104500, Os07g0412100, Os07g0447800, Os07g0523600, Os08g0187800, Os08g0529000, Os09g0505400, Os10g0189100, Os11g0137000, Os12g0163700, Os12g0204500, Os12g0514600, Os12g0541300, OsPRX105, OsPRX120, OsPUL, OsRBOH5, OsSBE4, PHYB, PIL15, PIN1D, PIN2, PIN8, RBE3, RBOHA, RBOHE, RBOHF, RBOHG, RBOHH, SBE1, SODA, SODCC1, SODCC2, SODCP, SS1, SSII-1, SSII-2, SSII-3, SSIIIA, TULP5, VLN2, WAXY, YSL15, pgi